One subsystem of AGORA2 Blautia producta ERR2221380, a genome-scale metabolic model of Blautia producta ERR2221380, version 2.01: 7 reactions and 10 genes.

1. N-acetyl-L,L-diaminopimelate deacetylase, EC 3.5.1.47
   H2O + N6-Acetyl-LL-2,6-diaminoheptanedioate <=> LL-2,6-Diaminoheptanedioate + Acetate  (cytosol)
   Genes: ERR2221380.contigs.RAST.CDS.802 or ERR2221380.contigs.RAST.CDS.1760
   MetaNetX MNXR6536

2. L,L-diaminopimelate aminotransferase, EC 2.6.1.83
   LL-2,6-Diaminoheptanedioate + 2-Oxoglutarate <=> L-glutamate + H2O + H+ + 2,3,4,5-Tetrahydrodipicolinate  (cytosol)
   Genes: ERR2221380.contigs.RAST.CDS.3211
   MetaNetX MNXR33992

3. diaminopimelate epimerase, EC 5.1.1.7
   LL-2,6-Diaminoheptanedioate <=> meso-2,6-Diaminoheptanedioate  (cytosol)
   Genes: ERR2221380.contigs.RAST.CDS.1301 or ERR2221380.contigs.RAST.CDS.627
   MetaNetX MNXR1432

4. diaminopimelate decarboxylase, EC 4.1.1.20
   meso-2,6-Diaminoheptanedioate + H+ => CO2 + L-lysine  (cytosol)
   Genes: ERR2221380.contigs.RAST.CDS.4664 or ERR2221380.contigs.RAST.CDS.2496
   MetaNetX MNXR1430

5. Lysine 2,3-aminomutase (EC 5.4.3.2)
   L-lysine <=> (3S)-3,6-Diaminohexanoate  (cytosol)
   Genes: ERR2221380.contigs.RAST.CDS.3715
   MetaNetX MNXR3345

6. lysine decarboxylase, EC 4.1.1.18
   H+ + L-lysine => 1,5-Diaminopentane + CO2  (cytosol)
   Genes: ERR2221380.contigs.RAST.CDS.3329 or ERR2221380.contigs.RAST.CDS.4148
   MetaNetX MNXR3346

7. L-2-Amino-6-oxopimelate conversion to 2,3,4,5-Tetrahydrodipicolinate (spontaneous)
   L-2-Amino-6-oxopimelate => H2O + H+ + 2,3,4,5-Tetrahydrodipicolinate  (cytosol)
   MetaNetX MNXR15641

Subsystem: Lysine metabolism